EMBL GEMs Labilibacter marinus Y11: TCA cycle
Organism: Labilibacter marinus Y11
4 reactions and 7 genes.
The model file names no subsystems; reactions are grouped by the subsystem or pathway that their identifiers have in BiGG, VMH, KEGG or MetaCyc, so a group may be only a fragment of its pathway.

1. 2-oxoglutarate synthase (rev), EC 1.2.7.3
   2-Oxoglutarate + CoA + H+ + Oxidized ferredoxin => CO2 + Succinyl-CoA + Reduced ferredoxin  (cytosol)

2. Pyruvate carboxylase, EC 6.4.1.1
   ATP + Bicarbonate + Pyruvate => ADP + H+ + Oxaloacetate + Phosphate  (cytosol)
   Genes: WP_075591622.1 or WP_075591623.1 or WP_083631140.1 or WP_083631185.1 or (WP_075591623.1 and WP_083631140.1)

3. Pyruvate dehydrogenase (dihydrolipoamide dehydrogenase) reversible, EC 1.8.1.4
   NAD+ + Dihydrolipoamide => H+ + NADH + Lipoamide  (cytosol)
   Genes: WP_066632499.1 or WP_083631282.1

4. Oxoglutarate dehydrogenase (lipoamide), EC 1.2.4.2
   2-Oxoglutarate + H+ + Lipoamide <=> CO2 + S Succinyldihydrolipoamide  (cytosol)
   Genes: WP_075589915.1

Genes: WP_075589915.1, WP_075591622.1, WP_075591623.1, WP_083631140.1, WP_083631185.1, WP_066632499.1, WP_083631282.1